Starch and sucrose metabolism - Passer montanus (Eurasian tree sparrow)
KEGG pathway pmoa00500
Organism: Passer montanus (Eurasian tree sparrow) (Eukaryotes > Animals > Birds > Passeriformes)
Genes are placed on KEGG's reference pathway by orthology. The organism may not use every step.
Class: Metabolism > Carbohydrate metabolism

Reactions:
* Starch => D-Glucose. Starch + H2O <=> D-Glucose + Starch (R01790, EC 3.2.1.3). Catalysed by maltase-glucoamylase: SI (120504229).
* Maltose => D-Glucose. Maltose + H2O <=> 2 D-Glucose (R00028, EC 3.2.1.20). Catalysed by alpha-glucosidase: 120498137; maltase-glucoamylase: SI; lysosomal alpha-glucosidase: GAA (120505461), 120513087; neutral alpha-glucosidase C: GANC (120500219).
* Dextrin => D-Glucose. Dextrin + H2O <=> D-Glucose + Dextrin (R01791, EC 3.2.1.3). Catalysed by maltase-glucoamylase: SI.
* Sucrose => D-Glucose + D-Fructose. Sucrose + H2O <=> D-Fructose + D-Glucose (R00801, EC 3.2.1.20). Catalysed by alpha-glucosidase: 120498137; maltase-glucoamylase: SI; lysosomal alpha-glucosidase: GAA, 120513087; neutral alpha-glucosidase C: GANC.

Compounds on the reference map, across all species:
UDP-glucose; D-Glucose; D-Fructose 6-phosphate; Sucrose; D-Glucose 6-phosphate; D-Fructose; D-Glucose 1-phosphate; Cellobiose; Maltose; Isomaltose; Starch; Dextran; GDP-glucose; ADP-glucose; CDP-glucose; beta-D-Glucose 1-phosphate; alpha,alpha'-Trehalose 6-phosphate; Amylose; Dextrin; Cellulose; beta-D-Glucoside; 1,3-beta-D-Glucan; Cyclomaltodextrin; alpha,alpha-Trehalose; alpha-D-Glucose 1,6-bisphosphate; Levanbiose; Cellodextrin; Maltodextrin; Sucrose 6'-phosphate; Maltose 6'-phosphate; (2,1-beta-D-Fructosyl)n; 6-Phospho-beta-D-glucosyl-(1,4)-D-glucose; 3-Ketosucrose; Levan; 1-alpha-D-[(1->4)-alpha-D-Glucosyl](n-1)-alpha-D-glucopyranoside; Sucrose 6-phosphate; alpha-Maltose 1-phosphate

Modules complete in this genome:
* Glycogen degradation, glycogen => glucose-6P (M00855)
* Glycogen biosynthesis, glucose-1P => glycogen/starch (M00854)

Related pathways:
* Glycolysis / Gluconeogenesis; Amino sugar and nucleotide sugar metabolism
